Protoheme biosynthesis in Sphingobium amiense

Class: Porphyrin-containing compound metabolism. Proteins placed by automatic annotation (unreviewed entries).

Sub-pathway: protoheme from protoporphyrin-IX
Step 1 of 1: protoporphyrin ferrochelatase (EC 4.98.1.1); coproporphyrin ferrochelatase (EC 4.99.1.9). Genes: hemH (SAMIE_1020470, A0A494W5E0)
  heme b + 2 H(+) = protoporphyrin IX + Fe(2+) [RHEA:22584]
  Fe-coproporphyrin III + 2 H(+) = coproporphyrin III + Fe(2+) [RHEA:49572]
